RNA processing > RNA 3'-end processing > snRNA maturation
Oryza alta, MapMan bin assignment (PLAZA 5.0)

Identifier: 16.3.2
Parent bin: RNA processing > RNA 3'-end processing
Child terms with annotated genes: RNA processing > RNA 3'-end processing > snRNA maturation > DSP snRNA processing complex (10)

RNA processing > RNA 3'-end processing > snRNA maturation > DSP snRNA processing complex (10):
- GWHGAZTO001461
- GWHGAZTO001838
- GWHGAZTO010653
- GWHGAZTO023032
- GWHGAZTO023033
- GWHGAZTO023410
- GWHGAZTO041605
- GWHGAZTO052927
- GWHGAZTO062829
- GWHGAZTO077503
